Organism: Haematobacter massiliensis. Proteins placed by automatic annotation (unreviewed entries).

Sub-pathway: CoA from (R)-pantothenate
Step 1 of 5: pantothenate kinase (EC 2.7.1.33). Genes: coaX (CN97_02960, A0A086XX58)
  (R)-pantothenate + ATP = (R)-4'-phosphopantothenate + ADP + H(+) [RHEA:16373]
Step 3 of 5: phosphopantothenoylcysteine decarboxylase (EC 4.1.1.36); phosphopantothenate--cysteine ligase (CTP) (EC 6.3.2.5). Genes: coaBC (CN97_01115, A0A086XZ89)
  N-[(R)-4-phosphopantothenoyl]-L-cysteine + H(+) = (R)-4'-phosphopantetheine + CO2 [RHEA:16793]
  (R)-4'-phosphopantothenate + L-cysteine + CTP = N-[(R)-4-phosphopantothenoyl]-L-cysteine + CMP + diphosphate + H(+) [RHEA:19397]
Step 4 of 5: pantetheine-phosphate adenylyltransferase (EC 2.7.7.3). Genes: coaD (CN97_00200, A0A086Y056)
  (R)-4'-phosphopantetheine + ATP + H(+) = 3'-dephospho-CoA + diphosphate [RHEA:19801]
Step 5 of 5: dephospho-CoA kinase (EC 2.7.1.24). Genes: coaE (CN97_19950, A0A086Y0W7)
  3'-dephospho-CoA + ATP = ADP + CoA + H(+) [RHEA:18245]

Pathway: coenzyme A biosynthesis (cofactor biosynthesis) in Haematobacter massiliensis.
